Protein glycosylation in Tortispora caseinolytica NRRL Y-17796

Class: Protein modification. Proteins placed by automatic annotation (unreviewed entries).

Member: UDP-N-acetylglucosamine--dolichyl-phosphate N-acetylglucosaminephosphotransferase (EC 2.7.8.15). Genes: CANCADRAFT_57707 (A0A1E4T9S8)
  a di-trans,poly-cis-dolichyl phosphate + UDP-N-acetyl-alpha-D-glucosamine = an N-acetyl-alpha-D-glucosaminyl-diphospho-di-trans,poly-cis-dolichol + UMP [RHEA:13289]
Member: dolichyl-phosphate-mannose--protein mannosyltransferase (EC 2.4.1.109). Genes: CANCADRAFT_31708 (A0A1E4TGN1)
  a di-trans,poly-cis-dolichyl beta-D-mannosyl phosphate + L-seryl-[protein] = 3-O-(alpha-D-mannosyl)-L-seryl-[protein] + a di-trans,poly-cis-dolichyl phosphate + H(+) [RHEA:17377]
  a di-trans,poly-cis-dolichyl beta-D-mannosyl phosphate + L-threonyl-[protein] = 3-O-(alpha-D-mannosyl)-L-threonyl-[protein] + a di-trans,poly-cis-dolichyl phosphate + H(+) [RHEA:53396]
Member: dolichyl-phosphate beta-D-mannosyltransferase (EC 2.4.1.83). Genes: CANCADRAFT_72581 (A0A1E4TIG1)
  a di-trans,poly-cis-dolichyl phosphate + GDP-alpha-D-mannose = a di-trans,poly-cis-dolichyl beta-D-mannosyl phosphate + GDP [RHEA:21184]
Member: dolichyl-diphosphooligosaccharide--protein glycotransferase (EC 2.4.99.18). Genes: CANCADRAFT_73409 (A0A1E4TIM1)
  a di-trans,poly-cis-dolichyl diphosphooligosaccharide + L-asparaginyl-[protein] = N(4)-(oligosaccharide-(1->4)-N-acetyl-beta-D-glucosaminyl-(1->4)-N-acetyl-beta-D-glucosaminyl)-L-asparaginyl-[protein] + a di-trans,poly-cis-dolichyl diphosphate + H(+) [RHEA:22980]
Member: GDP-Man:Man1GlcNAc2-PP-dolichol alpha-1,3-mannosyltransferase (EC 2.4.1.132); GDP-Man:Man2GlcNAc2-PP-dolichol alpha-1,6-mannosyltransferase (EC 2.4.1.257). Genes: CANCADRAFT_30449 (A0A1E4TKC9)
  a beta-D-Man-(1->4)-beta-D-GlcNAc-(1->4)-alpha-D-GlcNAc-diphospho-di-trans,poly-cis-dolichol + GDP-alpha-D-mannose = an alpha-D-Man-(1->3)-beta-D-Man-(1->4)-beta-D-GlcNAc-(1->4)-alpha-D-GlcNAc-diphospho-di-trans,poly-cis-dolichol + GDP + H(+) [RHEA:29515]
  an alpha-D-Man-(1->3)-beta-D-Man-(1->4)-beta-D-GlcNAc-(1->4)-alpha-D-GlcNAc-diphospho-di-trans,poly-cis-dolichol + GDP-alpha-D-mannose = an alpha-D-Man-(1->3)-[alpha-D-Man-(1->6)]-beta-D-Man-(1->4)-beta-D-GlcNAc-(1->4)-alpha-D-GlcNAc-diphospho-di-trans,poly-cis-dolichol + GDP + H(+) [RHEA:29519]
Member: GDP-Man:Man3GlcNAc2-PP-dolichol alpha-1,2-mannosyltransferase (EC 2.4.1.131). Genes: CANCADRAFT_30605 (A0A1E4TL33)
  an alpha-D-Man-(1->3)-[alpha-D-Man-(1->6)]-beta-D-Man-(1->4)-beta-D-GlcNAc-(1->4)-alpha-D-GlcNAc-diphospho-di-trans,poly-cis-dolichol + 2 GDP-alpha-D-mannose = an alpha-D-Man-(1->2)-alpha-D-Man-(1->2)-alpha-D-Man-(1->3)-[alpha-D-Man-(1->6)]-beta-D-Man-(1->4)-beta-D-GlcNAc-(1->4)-alpha-D-GlcNAc-diphospho-di-trans,poly-cis-dolichol + 2 GDP + 2 H(+) [RHEA:29523]
Member: dolichyl-P-Man:Man5GlcNAc2-PP-dolichol alpha-1,3-mannosyltransferase (EC 2.4.1.258). Genes: CANCADRAFT_45736 (A0A1E4TC03)
  an alpha-D-Man-(1->2)-alpha-D-Man-(1->2)-alpha-D-Man-(1->3)-[alpha-D-Man-(1->6)]-beta-D-Man-(1->4)-beta-D-GlcNAc-(1->4)-alpha-D-GlcNAc-diphospho-di-trans,poly-cis-dolichol + a di-trans,poly-cis-dolichyl beta-D-mannosyl phosphate = an alpha-D-Man-(1->2)-alpha-D-Man-(1->2)-alpha-D-Man-(1->3)-[alpha-D-Man-(1->3)-alpha-D-Man-(1->6)]-beta-D-Man-(1->4)-beta-D-GlcNAc-(1->4)-alpha-D-GlcNAc-diphospho-di-trans,poly-cis-dolichol + a di-trans,poly-cis-dolichyl phosphate + H(+) [RHEA:29527]
Member: dolichyl-P-Man:Man7GlcNAc2-PP-dolichol alpha-1,6-mannosyltransferase (EC 2.4.1.260). Genes: CANCADRAFT_30558 (A0A1E4TKX6)
  an alpha-D-Man-(1->2)-alpha-D-Man-(1->2)-alpha-D-Man-(1->3)-[alpha-D-Man-(1->2)-alpha-D-Man-(1->3)-alpha-D-Man-(1->6)]-beta-D-Man-(1->4)-beta-D-GlcNAc-(1->4)-alpha-D-GlcNAc-diphospho-di-trans,poly-cis-dolichol + a di-trans,poly-cis-dolichyl beta-D-mannosyl phosphate = an alpha-D-Man-(1->2)-alpha-D-Man-(1->2)-alpha-D-Man-(1->3)-[alpha-D-Man-(1->2)-alpha-D-Man-(1->3)-[alpha-D-Man-(1->6)]-alpha-D-Man-(1->6)]-beta-D-Man-(1->4)-beta-D-GlcNAc-(1->4)-alpha-D-GlcNAc-diphospho-di-trans,poly-cis-dolichol + a di-trans,poly-cis-dolichyl phosphate + H(+) [RHEA:29535]
Member: dolichyl-P-Glc:Glc2Man9GlcNAc2-PP-dolichol alpha-1,2-glucosyltransferase (EC 2.4.1.256). Genes: CANCADRAFT_3817 (A0A1E4TBP8)
  an alpha-D-Glc-(1->3)-alpha-D-Glc-(1->3)-alpha-D-Man-(1->2)-alpha-D-Man-(1->2)-alpha-D-Man-(1->3)-[alpha-D-Man-(1->2)-alpha-D-Man-(1->3)-[alpha-D-Man-(1->2)-alpha-D-Man-(1->6)]-alpha-D-Man-(1->6)]-beta-D-Man-(1->4)-beta-D-GlcNAc-(1->4)-alpha-D-GlcNAc-diphospho-di-trans,poly-cis-dolichol + a di-trans,poly-cis-dolichyl beta-D-glucosyl phosphate = a alpha-D-Glc-(1->2)-alpha-D-Glc-(1->3)-alpha-D-Glc-(1->3)-alpha-D-Man-(1->2)-alpha-D-Man-(1->2)-alpha-D-Man-(1->3)-[alpha-D-Man-(1->2)-alpha-D-Man-(1->3)-[alpha-D-Man-(1->2)-alpha-D-Man-(1->6)]-alpha-D-Man-(1->6)]-beta-D-Man-(1->4)-beta-D-GlcNAc-(1->4)-alpha-D-GlcNAc-diphospho-di-trans,poly-cis-dolichol + a di-trans,poly-cis-dolichyl phosphate + H(+) [RHEA:29543]
Member: dolichyl-P-Glc:Glc1Man9GlcNAc2-PP-dolichol alpha-1,3-glucosyltransferase (EC 2.4.1.265). Genes: CANCADRAFT_2728 (A0A1E4TH49)
  an alpha-D-Glc-(1->3)-alpha-D-Man-(1->2)-alpha-D-Man-(1->2)-alpha-D-Man-(1->3)-[alpha-D-Man-(1->2)-alpha-D-Man-(1->3)-[alpha-D-Man-(1->2)-alpha-D-Man-(1->6)]-alpha-D-Man-(1->6)]-beta-D-Man-(1->4)-beta-D-GlcNAc-(1->4)-alpha-D-GlcNAc-diphospho-di-trans,poly-cis-dolichol + a di-trans,poly-cis-dolichyl beta-D-glucosyl phosphate = an alpha-D-Glc-(1->3)-alpha-D-Glc-(1->3)-alpha-D-Man-(1->2)-alpha-D-Man-(1->2)-alpha-D-Man-(1->3)-[alpha-D-Man-(1->2)-alpha-D-Man-(1->3)-[alpha-D-Man-(1->2)-alpha-D-Man-(1->6)]-alpha-D-Man-(1->6)]-beta-D-Man-(1->4)-beta-D-GlcNAc-(1->4)-alpha-D-GlcNAc-diphospho-di-trans,poly-cis-dolichol + a di-trans,poly-cis-dolichyl phosphate + H(+) [RHEA:31307]
Member: ditrans,polycis-polyprenyl diphosphate synthase [(2E,6E)-farnesyl diphosphate specific] (EC 2.5.1.87). Genes: CANCADRAFT_133459 (A0A1E4TBE3)
  n isopentenyl diphosphate + (2E,6E)-farnesyl diphosphate = a di-trans,poly-cis-polyprenyl diphosphate + n diphosphate [RHEA:53008]
Member: dolichyl-phosphate-mannose--protein mannosyltransferase (EC 2.4.1.109). Genes: CANCADRAFT_73610 (A0A1E4TIW6), CANCADRAFT_56361 (A0A1E4TM28)
  a di-trans,poly-cis-dolichyl beta-D-mannosyl phosphate + L-threonyl-[protein] = 3-O-(alpha-D-mannosyl)-L-threonyl-[protein] + a di-trans,poly-cis-dolichyl phosphate + H(+) [RHEA:53396]
  a di-trans,poly-cis-dolichyl beta-D-mannosyl phosphate + L-seryl-[protein] = 3-O-(alpha-D-mannosyl)-L-seryl-[protein] + a di-trans,poly-cis-dolichyl phosphate + H(+) [RHEA:17377]
Other members. Genes: CANCADRAFT_32090 (A0A1E4T9T5), CANCADRAFT_27990 (A0A1E4TA82), CANCADRAFT_18738 (A0A1E4TB97), CANCADRAFT_139932 (A0A1E4TCQ7), CANCADRAFT_58493 (A0A1E4TCS9), CANCADRAFT_4237 (A0A1E4TD85), CANCADRAFT_1894 (A0A1E4TEG4), CANCADRAFT_17832 (A0A1E4THD5), CANCADRAFT_72644 (A0A1E4TIH4), CANCADRAFT_14039 (A0A1E4TMB9)
